EMBL GEMs Acidihalobacter ferrooxidans V8: Exchange and demand reactions
Organism: Acidihalobacter ferrooxidans V8
130 reactions.

Boundary reactions, extracellular space, both ways: D-Glucose; H2O; H+; L-Leucine; 4-Hydroxybenzoate; Chloride; L-alanine-D-glutamate-meso-2,6-diaminoheptanedioate-D-alanine; 4-Aminobutanoate; Acetaldehyde; Acetate; Phosphate; Ammonium; Adenine; L-Asparagine; L-Cysteine; D-Alanine; Glycine; L-Arginine; Allantoin; Maltose; N-Acetyl-D-glucosamine(anhydrous)N-Acetylmuramic acid; D Arabinose; Fe3+; L-Lysine; Ornithine; L-Aspartate; Arsenite; Arsenate; Potassium; L-Proline; Beta-Alanine; Methanol; Butyrate (n-C4:0); Benzoate; Calcium; Magnesium; Mn2+; Co2+; Zinc; Succinate; Formate; Cold adapted KDO(2)-lipid (A); Oxalate; CO2; Core oligosaccharide lipid A; Cytosine; Cu2+; Cu+; Cyanate; O2; L-Glutamate; Decanoate (n-C10:0); Dodecanoate (n-C12:0); 1-deoxy-D-xylulose; D-Galacturonate; Hexadecanoate (n-C16:0); Hexadecenoate (n-C16:1); Octadecanoate (n-C18:0); Octadecenoate (n-C18:1); Tetradecanoate (n-C14:0); Ethanolamine; Ethanesulfonate; Ethanol; H2; Fe2+; Enterochelin; Fe-enterobactin; Formamide; D-Fructose; Sn-Glycero-3-phosphocholine; Sn-Glycero-3-phospho-1-inositol; Glycerophosphoserine; Galactitol; Reduced glutathione; D-Glucuronate; Glycerol 3-phosphate; Glycine betaine; Glycerol 2-phosphate; Glycerol; Guanine; Hydrogen sulfide; L-Histidine; 4-Hydroxyphenylacetate; Hexanoate (n-C6:0); Taurine; Indole 3 acetaldehyde; L-Isoleucine; Myo-Inositol; Isethionic acid; KDO(2)-lipid IV(A); KDO(2)-lipid (A); L-Methionine; Molybdate; Undecaprenyl-diphospho-N-acetylmuramoyl-(N-acetylglucosamine)-L-ala-D-glu-meso-2,6-diaminopimeloyl-D-ala-D-ala; Undecaprenyl diphosphate; Methanesulfonate; Nitrite; Nitrate; Nitric oxide; Octanoate (n-C8:0); Propionate (n-C3:0); L-Prolinylglycine; Putrescine; Pyridoxine; Pyruvate; Sulfate; L-Valine; Spermidine; Urea; D-Ribose; Sulfite; Sulfur; Trimethylamine; Trimethylamine N-oxide; Toluene; Trehalose; Thiosulfate; Tetradecenoate (n-C14:1); Undecaprenyl phosphate; Uracil; Xanthosine; D-Xylose.

Boundary reactions, cytosol, leaves the system: 2-Octaprenyl-6-hydroxyphenol; P-Cresol; 4-Hydroxy-benzyl alcohol; 5'-deoxyribose; Bis-molybdopterin guanine dinucleotide; Heme O; Lipoate (protein bound); Siroheme.